# RrC4755_p1 targets

Organism: Raphanus raphanistrum
Source: PlantRegMap
Method: promoter scan with the factor's binding motif, no further support

Genes with the motif in their promoter (607):
RrC10019_p1, RrC1002_p2, RrC10059_p2, RrC10136_p1, RrC10164_p2, RrC10171_p1, RrC1017_p2, RrC1017_p3, RrC10200_p1, RrC10346_p1, RrC10399_p2, RrC103_p7, RrC10474_p1, RrC1051_p2, RrC10560_p1, RrC1072_p1, RrC10774_p1, RrC1078_p8, RrC10868_p1, RrC1088_p6, RrC10916_p1, RrC1091_p1, RrC1108_p1, RrC11101_p1, RrC11144_p1,
RrC1114_p5, RrC11157_p1, RrC1117_p5, RrC11283_p1, RrC1130_p4, RrC1132_p2, RrC11332_p2, RrC11385_p2, RrC11409_p2, RrC11509_p1, RrC11530_p2, RrC11552_p1, RrC11552_p2, RrC11618_p1, RrC11643_p1, RrC1168_p3, RrC11695_p1, RrC116_p3, RrC1182_p4, RrC11916_p1, RrC11927_p1, RrC11_p14, RrC12017_p1, RrC12029_p2, RrC12128_p1,
RrC121_p8, RrC12283_p1, RrC12305_p1, RrC123_p9, RrC1243_p3, RrC12440_p1, RrC12459_p1, RrC1251_p3, RrC12527_p1, RrC12586_p1, RrC12614_p1, RrC1261_p2, RrC1268_p3, RrC12691_p2, RrC12692_p1, RrC1275_p1, RrC1279_p2, RrC1285_p3, RrC12918_p1, RrC1295_p3, RrC13000_p1, RrC13001_p1, RrC13015_p1, RrC1312_p1, RrC1313_p2,
RrC13240_p2, RrC1325_p1, RrC132_p4, RrC13415_p1, RrC13416_p2, RrC13472_p2, RrC13522_p1, RrC13606_p1, RrC1366_p2, RrC1375_p1, RrC137_p8, RrC137_p9, RrC13821_p1, RrC13842_p1, RrC1389_p1, RrC13921_p1, RrC13987_p1, RrC1408_p1, RrC14116_p1, RrC1413_p4, RrC1414_p2, RrC141_p5, RrC14249_p1, RrC14279_p1, RrC14285_p1,
RrC142_p2, RrC1436_p7, RrC1438_p4, RrC14446_p1, RrC1459_p4, RrC14656_p1, RrC14673_p1, RrC14696_p1, RrC14727_p1, RrC1474_p1, RrC1482_p1, RrC1484_p2, RrC1485_p2, RrC1491_p3, RrC149_p2, RrC15034_p1, RrC1516_p8, RrC1529_p5, RrC15346_p2, RrC15348_p1, RrC15392_p1, RrC1544_p6, RrC1546_p1, RrC154_p7, RrC1551_p4,
RrC15528_p1, RrC15582_p1, RrC155_p5, RrC1561_p4, RrC1564_p4, RrC15714_p1, RrC15720_p1, RrC15911_p1, RrC1592_p1, RrC1599_p1, RrC16043_p1, RrC16180_p1, RrC16679_p1, RrC1672_p1, RrC167_p7, RrC16888_p1, RrC16899_p1, RrC168_p9, RrC16_p9, RrC1746_p3, RrC17489_p1, RrC17582_p1, RrC1778_p1, RrC17801_p1, RrC1796_p4,
RrC18046_p1, RrC18047_p1, RrC180_p1, RrC18119_p2, RrC18153_p1, RrC18181_p1, RrC181_p7, RrC1831_p3, RrC18351_p1, RrC18454_p1, RrC18498_p1, RrC1853_p5, RrC18542_p1, RrC1859_p2, RrC1860_p1, RrC1869_p2, RrC1880_p2, RrC18887_p1, RrC18897_p2, RrC18900_p1, RrC1891_p5, RrC18990_p2, RrC1904_p2, RrC19076_p1, RrC19078_p1,
RrC19078_p2, RrC1911_p1, RrC19266_p1, RrC1945_p3, RrC1948_p1, RrC1948_p4, RrC19564_p1, RrC19653_p1, RrC1967_p3, RrC1970_p3, RrC1970_p4, RrC19744_p1, RrC2008_p7, RrC20179_p1, RrC20237_p1, RrC20264_p1, RrC20335_p1, RrC20378_p1, RrC20397_p1, RrC2040_p1, RrC2042_p2, RrC20496_p1, RrC2049_p2, RrC20661_p2, RrC20729_p1,
RrC2078_p5, RrC20830_p1, RrC2087_p4, RrC2098_p4, RrC21017_p1, RrC2111_p4, RrC21200_p1, RrC21204_p1, RrC21214_p1, RrC2122_p3, RrC2126_p4, RrC21298_p2, RrC212_p1, RrC21320_p1, RrC21605_p1, RrC2165_p3, RrC2174_p1, RrC217_p7, RrC21831_p2, RrC21893_p1, RrC2200_p2, RrC22294_p1, RrC2235_p3, RrC2235_p5, RrC2242_p2,
RrC22561_p1, RrC2259_p1, RrC22607_p1, RrC226_p2, RrC2271_p2, RrC2283_p2, RrC2287_p1, RrC2290_p1, RrC22_p1, RrC2300_p5, RrC2302_p4, RrC2320_p2, RrC23214_p1, RrC23216_p1, RrC23243_p1, RrC23243_p2, RrC232_p4, RrC235_p10, RrC2360_p4, RrC2365_p2, RrC2368_p1, RrC2368_p2, RrC23737_p1, RrC23958_p1, RrC2395_p1,
RrC23_p15, RrC24110_p1, RrC2429_p1, RrC242_p2, RrC243_p1, RrC2440_p2, RrC2445_p1, RrC2480_p1, RrC24830_p1, RrC2484_p2, RrC2488_p2, RrC24_p9, RrC2513_p1, RrC25143_p1, RrC2536_p3, RrC2546_p4, RrC2560_p1, RrC2592_p5, RrC2597_p1, RrC259_p1, RrC26035_p1, RrC2608_p1, RrC26114_p1, RrC2613_p5, RrC2618_p2,
RrC2622_p1, RrC2649_p5, RrC264_p6, RrC2655_p1, RrC2678_p1, RrC2681_p4, RrC2691_p2, RrC2694_p2, RrC26_p15, RrC26_p5, RrC270_p1, RrC27100_p1, RrC272_p3, RrC27441_p1, RrC2766_p1, RrC27715_p1, RrC2784_p3, RrC2790_p3, RrC2793_p3, RrC27_p2, RrC2807_p2, RrC2818_p3, RrC281_p9, RrC2825_p3, RrC282_p3,
RrC28318_p1, RrC28610_p1, RrC2887_p1, RrC2898_p3, RrC29020_p2, RrC2912_p1, RrC2913_p1, RrC2918_p2, RrC2920_p2, RrC292_p2, RrC2930_p1, RrC293_p2, RrC2944_p1, RrC2950_p3, RrC2958_p3, RrC2963_p3, RrC29774_p1, RrC2987_p1, RrC2990_p3, RrC2991_p3, RrC3014_p2, RrC3027_p2, RrC3032_p3, RrC3050_p3, RrC3067_p2,
RrC3093_p1, RrC30947_p1, RrC3094_p1, RrC3103_p3, RrC310_p1, RrC3131_p2, RrC3137_p1, RrC3147_p4, RrC3156_p4, RrC3162_p1, RrC3184_p3, RrC318_p8, RrC3196_p3, RrC3233_p3, RrC3247_p4, RrC3258_p2, RrC3268_p1, RrC3270_p1, RrC3272_p1, RrC32_p13, RrC3306_p1, RrC330_p3, RrC330_p7, RrC3310_p4, RrC3317_p4,
RrC331_p5, RrC3353_p2, RrC3361_p2, RrC3361_p3, RrC3364_p2, RrC3391_p2, RrC342_p5, RrC3438_p1, RrC343_p2, RrC3446_p1, RrC3449_p2, RrC3454_p3, RrC3485_p2, RrC348_p4, RrC34994_p1, RrC3501_p1, RrC35235_p1, RrC3531_p3, RrC3546_p4, RrC3556_p3, RrC3597_p1, RrC36009_p1, RrC3612_p2, RrC3626_p1, RrC3629_p1,
RrC36524_p1, RrC3672_p1, RrC36998_p1, RrC36_p9, RrC3703_p3, RrC3722_p2, RrC3754_p3, RrC3795_p1, RrC379_p1, RrC3803_p2, RrC3835_p2, RrC3859_p3, RrC3871_p2, RrC387_p3, RrC3886_p1, RrC3897_p2, RrC3958_p3, RrC3967_p3, RrC3978_p1, RrC397_p7, RrC39913_p1, RrC407_p6, RrC4098_p1, RrC4110_p1, RrC41145_p1,
RrC4177_p1, RrC4180_p1, RrC418_p3, RrC4196_p1, RrC41_p6, RrC4232_p3, RrC424_p6, RrC4251_p2, RrC425_p2, RrC4264_p2, RrC42665_p1, RrC428_p2, RrC4297_p2, RrC4321_p2, RrC4348_p1, RrC4392_p2, RrC4417_p1, RrC443_p2, RrC4449_p2, RrC449_p4, RrC452_p2, RrC4536_p2, RrC454_p5, RrC458_p6, RrC458_p7,
RrC45_p3, RrC4640_p2, RrC4644_p1, RrC467_p4, RrC4703_p1, RrC4704_p1, RrC4736_p3, RrC4741_p1, RrC4796_p2, RrC4799_p4, RrC4824_p1, RrC4830_p2, RrC4836_p2, RrC4856_p3, RrC4874_p2, RrC4890_p3, RrC4937_p1, RrC494_p6, RrC4986_p2, RrC5018_p2, RrC5048_p2, RrC5062_p1, RrC5069_p3, RrC5161_p2, RrC5163_p2,
RrC5236_p1, RrC5240_p1, RrC5290_p1, RrC5303_p2, RrC5344_p3, RrC5365_p2, RrC5402_p1, RrC5449_p1, RrC545_p2, RrC5481_p2, RrC5489_p1, RrC5508_p1, RrC5543_p2, RrC5585_p3, RrC5589_p1, RrC559_p8, RrC5601_p2, RrC5613_p2, RrC5639_p2, RrC5646_p1, RrC5652_p1, RrC568_p4, RrC569_p1, RrC5707_p1, RrC5772_p1,
RrC5775_p3, RrC578_p3, RrC5793_p3, RrC579_p1, RrC5824_p2, RrC5825_p2, RrC5885_p1, RrC588_p4, RrC588_p7, RrC5907_p2, RrC5946_p3, RrC59_p3, RrC6009_p2, RrC600_p2, RrC6026_p1, RrC6027_p1, RrC6041_p1, RrC6104_p1, RrC6115_p1, RrC6138_p1, RrC6145_p1, RrC6153_p2, RrC6153_p3, RrC6174_p2, RrC6186_p2,
RrC6274_p1, RrC6279_p2, RrC6290_p1, RrC6293_p1, RrC629_p2, RrC62_p6, RrC6300_p1, RrC6308_p2, RrC6315_p2, RrC6315_p3, RrC6438_p2, RrC644_p7, RrC6462_p3, RrC657_p5, RrC657_p6, RrC662_p2, RrC6735_p1, RrC674_p10, RrC6758_p1, RrC6760_p2, RrC6790_p3, RrC681_p3, RrC6829_p4, RrC684_p2, RrC68_p7,
RrC6933_p2, RrC6947_p1, RrC700_p7, RrC70_p6, RrC7186_p1, RrC7224_p1, RrC7260_p1, RrC7329_p2, RrC7329_p3, RrC7343_p2, RrC7398_p2, RrC741_p4, RrC7497_p2, RrC74_p3, RrC7605_p1, RrC760_p3, RrC7639_p1, RrC7640_p1, RrC769_p1, RrC769_p5, RrC770_p3, RrC7726_p1, RrC778_p4, RrC7801_p1, RrC7818_p3,
RrC7818_p4, RrC781_p2, RrC7847_p1, RrC787_p7, RrC791_p2, RrC7921_p5, RrC7921_p6, RrC793_p2, RrC7963_p1, RrC7973_p1, RrC8128_p3, RrC812_p1, RrC8131_p2, RrC8138_p1, RrC8201_p1, RrC8207_p3, RrC8286_p1, RrC8323_p1, RrC841_p1, RrC8439_p2, RrC8586_p1, RrC8644_p1, RrC8651_p1, RrC8679_p3, RrC867_p6,
RrC8731_p3, RrC873_p4, RrC875_p2, RrC877_p4, RrC8827_p3, RrC8909_p1, RrC8_p16, RrC902_p4, RrC9051_p3, RrC9051_p4, RrC916_p5, RrC918_p1, RrC9230_p1, RrC9234_p2, RrC9262_p1, RrC9299_p1, RrC9328_p1, RrC936_p5, RrC9448_p1, RrC9498_p1, RrC94_p10, RrC9528_p3, RrC953_p4, RrC9570_p1, RrC962_p1,
RrC9743_p1, RrC975_p1, RrC9764_p1, RrC9768_p1, RrC9796_p1, RrC994_p5, RrC9956_p1
